Heme O biosynthesis in Pontimicrobium aquaticum

Class: Porphyrin-containing compound metabolism. Proteins placed by automatic annotation (unreviewed entries).

Sub-pathway: heme O from protoheme
Step 1 of 1: heme o synthase (EC 2.5.1.141). Genes: cyoE (E5167_14285, A0A4U0EM96)
  heme b + (2E,6E)-farnesyl diphosphate + H2O = Fe(II)-heme o + diphosphate [RHEA:28070]
